Organism: Pseudomonas aeruginosa PAO1. Proteins placed by automatic annotation (unreviewed entries).

Member: methylisocitrate lyase (EC 4.1.3.30). Genes: prpB (PA0796, Q9I5E2)
  (2S,3R)-3-hydroxybutane-1,2,3-tricarboxylate = pyruvate + succinate [RHEA:16809]
Member: 2-methylcitrate dehydratase (EC 4.2.1.79). Genes: prpD (PA0792, Q9I5E6)
  (2S,3S)-2-methylcitrate = 2-methyl-cis-aconitate + H2O [RHEA:17725]

Pathway: propanoate degradation (organic acid metabolism) in Pseudomonas aeruginosa PAO1.
